# Histidine metabolism - Luteipulveratus mongoliensis
KEGG pathway lmoi00340
Organism: Luteipulveratus mongoliensis (Prokaryotes > Bacteria > Actinomycetota > Luteipulveratus)
The steps and any description are KEGG's general ones. This genome's genes are matched to them by orthology.
Class: Metabolism > Amino acid metabolism

[Histidine biosynthesis, PRPP => histidine (module M00026, complete in this genome)]
1) 5-Phospho-alpha-D-ribose 1-diphosphate <=> 1-(5-Phospho-D-ribosyl)-ATP. 1-(5-Phospho-D-ribosyl)-ATP + Diphosphate <=> ATP + 5-Phospho-alpha-D-ribose 1-diphosphate (R01071, EC 2.4.2.17). Catalysed by ATP phosphoribosyltransferase: VV02_14130.
2) 1-(5-Phospho-D-ribosyl)-ATP => Phosphoribosyl-AMP. 1-(5-Phospho-D-ribosyl)-ATP + H2O <=> Phosphoribosyl-AMP + Diphosphate (R04035, EC 3.6.1.31). Catalysed by phosphoribosyl-ATP pyrophosphohydrolase: hisE (VV02_14125).
3) Phosphoribosyl-AMP => 5-(5-Phospho-D-ribosylaminoformimino)-1-(5-phosphoribosyl)-imidazole-4-carboxamide. Phosphoribosyl-AMP + H2O <=> 5-(5-Phospho-D-ribosylaminoformimino)-1-(5-phosphoribosyl)-imidazole-4-carboxamide (R04037, EC 3.5.4.19). Catalysed by phosphoribosyl-AMP cyclohydrolase: VV02_14190.
4) 5-(5-Phospho-D-ribosylaminoformimino)-1-(5-phosphoribosyl)-imidazole-4-carboxamide <=> N-(5'-Phospho-D-1'-ribulosylformimino)-5-amino-1-(5''-phospho-D-ribosyl)-4-imidazolecarboxamide (R04640, EC 5.3.1.16). Catalysed by phosphoribosyl isomerase A: VV02_13525.
5) N-(5'-Phospho-D-1'-ribulosylformimino)-5-amino-1-(5''-phospho-D-ribosyl)-4-imidazolecarboxamide => D-erythro-1-(Imidazol-4-yl)glycerol 3-phosphate. N-(5'-Phospho-D-1'-ribulosylformimino)-5-amino-1-(5''-phospho-D-ribosyl)-4-imidazolecarboxamide + L-Glutamine <=> D-erythro-1-(Imidazol-4-yl)glycerol 3-phosphate + 1-(5'-Phosphoribosyl)-5-amino-4-imidazolecarboxamide + L-Glutamate (R04558, EC 4.3.2.10). Catalysed by imidazole glycerol-phosphate synthase subunit HisF: VV02_14155; imidazole glycerol-phosphate synthase subunit HisH: VV02_13520.
6) D-erythro-1-(Imidazol-4-yl)glycerol 3-phosphate => 3-(Imidazol-4-yl)-2-oxopropyl phosphate. D-erythro-1-(Imidazol-4-yl)glycerol 3-phosphate <=> 3-(Imidazol-4-yl)-2-oxopropyl phosphate + H2O (R03457, EC 4.2.1.19). Catalysed by imidazoleglycerol-phosphate dehydratase: VV02_13510.
7) 3-(Imidazol-4-yl)-2-oxopropyl phosphate <=> L-Histidinol phosphate. L-Histidinol phosphate + 2-Oxoglutarate <=> 3-(Imidazol-4-yl)-2-oxopropyl phosphate + L-Glutamate (R03243, EC 2.6.1.9). Catalysed by histidinol-phosphate aminotransferase: VV02_13505, VV02_25260.
8) L-Histidinol phosphate => L-Histidinol. L-Histidinol phosphate + H2O <=> L-Histidinol + Orthophosphate (R03013, EC 3.1.3.15). Catalysed by histidinol-phosphatase: VV02_19890.
9) L-Histidinol => L-Histidinal. L-Histidinol + NAD+ <=> L-Histidinal + NADH + H+ (R03012, EC 1.1.1.23). Catalysed by histidinol dehydrogenase: VV02_13500.
10) L-Histidinal => L-Histidine. L-Histidinal + H2O + NAD+ <=> L-Histidine + NADH + H+ (R01163, EC 1.1.1.23). Catalysed by histidinol dehydrogenase: VV02_13500.

[Ergothioneine biosynthesis, bacteria, histidine => ergothioneine (module M01062, complete in this genome)]
1) L-Glutamate + L-Cysteine => gamma-L-Glutamyl-L-cysteine. ATP + L-Glutamate + L-Cysteine <=> ADP + Orthophosphate + gamma-L-Glutamyl-L-cysteine (R00894, EC 6.3.2.2). Catalysed by glutamate---cysteine ligase: VV02_12400.
2) New starting compound: L-Histidine => Hercynine. L-Histidine + 3 S-Adenosyl-L-methionine + H+ <=> Hercynine + 3 S-Adenosyl-L-homocysteine (R01169, EC 2.1.1.44). Catalysed by L-histidine Nalpha-methyltransferase: VV02_12415.
3) gamma-L-Glutamyl-L-cysteine + Hercynine => gamma-L-Glutamyl-S-(hercyn-2-yl)-L-cysteine S-oxide. Hercynine + gamma-L-Glutamyl-L-cysteine + Oxygen <=> gamma-L-Glutamyl-S-(hercyn-2-yl)-L-cysteine S-oxide + H2O (R11013, EC 1.14.99.50). Catalysed by gamma-glutamyl hercynylcysteine S-oxide synthase: VV02_12405.
4) gamma-L-Glutamyl-S-(hercyn-2-yl)-L-cysteine S-oxide => S-(Hercyn-2-yl)-L-cysteine S-oxide. gamma-L-Glutamyl-S-(hercyn-2-yl)-L-cysteine S-oxide + H2O <=> S-(Hercyn-2-yl)-L-cysteine S-oxide + L-Glutamate (R11021, EC 3.5.1.118). Catalysed by gamma-glutamyl hercynylcysteine S-oxide hydrolase: VV02_12410.
5) S-(Hercyn-2-yl)-L-cysteine S-oxide => Ergothioneine. S-(Hercyn-2-yl)-L-cysteine S-oxide + Reduced acceptor <=> Ergothioneine + Pyruvate + Ammonia + Acceptor (R11023, EC 4.4.1.36). Catalysed by hercynylcysteine S-oxide lyase: VV02_12395.

[Histidine degradation, histidine => N-formiminoglutamate => glutamate (module M00045, partly present)]
1) L-Histidine => Urocanate. L-Histidine <=> Urocanate + Ammonia (R01168, EC 4.3.1.3). Catalysed by histidine ammonia-lyase: VV02_04815.
2) Urocanate => 4-Imidazolone-5-propanoate. 4-Imidazolone-5-propanoate <=> Urocanate + H2O (R02914, EC 4.2.1.49). Catalysed by urocanate hydratase: VV02_04825.
3) 4-Imidazolone-5-propanoate => N-Formimino-L-glutamate. 4-Imidazolone-5-propanoate + H2O <=> N-Formimino-L-glutamate (R02288, EC 3.5.2.7). Catalysed by imidazolonepropionase: VV02_04870.
4) N-Formimino-L-glutamate => N-Formyl-L-glutamate. Reaction R02286. No gene is listed for this step.
5) N-Formyl-L-glutamate => L-Glutamate. Reaction R00525. No gene is listed for this step.

[Further reactions]
* Imidazole-4-acetaldehyde => Imidazole-4-acetate. Imidazole-4-acetaldehyde + NAD+ + H2O <=> Imidazole-4-acetate + NADH + H+ (R04065, EC 1.2.1.3). Catalysed by aldehyde dehydrogenase (NAD+): VV02_05065, VV02_10170.
* N-Methylhistamine => Methylimidazole acetaldehyde. N-Methylhistamine + H2O + Oxygen <=> Methylimidazole acetaldehyde + Ammonia + Hydrogen peroxide (R04674, EC 1.4.3.4). Catalysed by monoamine oxidase: VV02_18590.

[Modules complete in this genome]
* Histidine biosynthesis, PRPP => histidine (M00026)
* Ergothioneine biosynthesis, bacteria, histidine => ergothioneine (M01062)
